MapMan bin: Multi-process regulation > Rop-GTPase regulatory system > RopGEF guanine nucleotide exchange factor activities
Species: Oryza sativa ssp. japonica
Database: MapMan bin assignment (PLAZA 5.0)
Identifier: 27.4.3
Parent bin: Multi-process regulation > Rop-GTPase regulatory system
Child terms with annotated genes: Multi-process regulation > Rop-GTPase regulatory system > RopGEF guanine nucleotide exchange factor activities > exchange factor (PRONE) (10); Multi-process regulation > Rop-GTPase regulatory system > RopGEF guanine nucleotide exchange factor activities > exchange factor (DHR2) (1); Multi-process regulation > Rop-GTPase regulatory system > RopGEF guanine nucleotide exchange factor activities > exchange factor (SWAP70) (1)

Multi-process regulation > Rop-GTPase regulatory system > RopGEF guanine nucleotide exchange factor activities > exchange factor (PRONE) (10):
- LOC4324859 (rop guanine nucleotide exchange factor 7)
- LOC4325510 (rop guanine nucleotide exchange factor 9)
- LOC4325619 (rop guanine nucleotide exchange factor 11)
- LOC4328986 (rop guanine nucleotide exchange factor 10)
- LOC4330445 (rop guanine nucleotide exchange factor 14)
- LOC4338974 (rop guanine nucleotide exchange factor 7)
- LOC4339594 (rop guanine nucleotide exchange factor 9)
- LOC4343233 (rop guanine nucleotide exchange factor 3)
- LOC4347751 (rop guanine nucleotide exchange factor 1)
- LOC4349314 (rop guanine nucleotide exchange factor 3)

Multi-process regulation > Rop-GTPase regulatory system > RopGEF guanine nucleotide exchange factor activities > exchange factor (DHR2) (1):
LOC4332718

Multi-process regulation > Rop-GTPase regulatory system > RopGEF guanine nucleotide exchange factor activities > exchange factor (SWAP70) (1):
LOC4333661
